Tyrosine metabolism - Apteryx mantelli mantelli (North Island brown kiwi)
KEGG pathway aam00350
Organism: Apteryx mantelli mantelli (North Island brown kiwi) (Eukaryotes > Animals > Birds > Palaeognathae)
Derived from the reference map by orthology, which does not show that the pathway is active here.
Class: Metabolism > Amino acid metabolism

[Tyrosine degradation, tyrosine => homogentisate (module M00044, complete in this genome)]
1. L-Tyrosine => 3-(4-Hydroxyphenyl)pyruvate. L-Tyrosine + 2-Oxoglutarate <=> 3-(4-Hydroxyphenyl)pyruvate + L-Glutamate (R00734, EC 2.6.1.1, 2.6.1.5). Catalysed by tyrosine aminotransferase: TAT (106498813); aspartate aminotransferase, cytoplasmic: GOT1 (106494692); aspartate aminotransferase, mitochondrial: 106489383, 106489394. Alternatively: L-Tyrosine + H2O + Oxygen <=> 3-(4-Hydroxyphenyl)pyruvate + Ammonia + Hydrogen peroxide (R00729, EC 1.4.3.2). Catalysed by L-amino-acid oxidase: IL4I1 (106482065).
2. 3-(4-Hydroxyphenyl)pyruvate => Homogentisate. 3-(4-Hydroxyphenyl)pyruvate + Oxygen <=> Homogentisate + CO2 (R02521, EC 1.13.11.27). Catalysed by 4-hydroxyphenylpyruvate dioxygenase: HPD (106495667).
3. Homogentisate => 4-Maleylacetoacetate. Homogentisate + Oxygen <=> 4-Maleylacetoacetate (R02519, EC 1.13.11.5). Catalysed by homogentisate 1,2-dioxygenase: HGD (106497281).
4. 4-Maleylacetoacetate <=> 4-Fumarylacetoacetate (R03181, EC 5.2.1.2). Catalysed by maleylacetoacetate isomerase: GSTZ1 (106482891).
5. 4-Fumarylacetoacetate => Acetoacetate + Fumarate. Acetoacetate + Fumarate <=> 4-Fumarylacetoacetate + H2O (R01364, EC 3.7.1.2). Catalysed by fumarylacetoacetase: FAH (106497472).

[Thyroid hormone biosynthesis, tyrosine => triiodothyronine/thyroxine (module M00043, complete in this genome)]
1. L-Tyrosine => 3-Iodo-L-tyrosine. Hydroiodic acid + 3-Iodo-L-tyrosine <=> Iodine + L-Tyrosine (R03539, EC 1.11.1.8). Catalysed by thyroid peroxidase: TPO (106492987).
2. 3-Iodo-L-tyrosine => 3,5-Diiodo-L-tyrosine. Hydroiodic acid + 3,5-Diiodo-L-tyrosine <=> 3-Iodo-L-tyrosine + Iodine (R03973, EC 1.11.1.8). Catalysed by thyroid peroxidase: TPO.
3. 3,5-Diiodo-L-tyrosine => Triiodothyronine. 3-Iodo-L-tyrosine + 3,5-Diiodo-L-tyrosine + Hydrogen peroxide <=> Triiodothyronine + Dehydroalanine + 2 H2O (R03953, EC 1.11.1.8). Catalysed by thyroid peroxidase: TPO.
4. From the product of step 2: 3,5-Diiodo-L-tyrosine => Thyroxine. 2 3,5-Diiodo-L-tyrosine + Hydrogen peroxide <=> Thyroxine + Dehydroalanine + 2 H2O (R03208, EC 1.11.1.8). Catalysed by thyroid peroxidase: TPO.

[Catecholamine biosynthesis, tyrosine => dopamine => noradrenaline => adrenaline (module M00042, partly present)]
1. L-Tyrosine => 3,4-Dihydroxy-L-phenylalanine. L-Tyrosine + Oxygen <=> 3,4-Dihydroxy-L-phenylalanine + H2O (R00731, EC 1.14.18.1). Catalysed by tyrosinase: TYR (106495505). Alternatively: Tetrahydrobiopterin + L-Tyrosine + Oxygen <=> 3,4-Dihydroxy-L-phenylalanine + Dihydrobiopterin + H2O (R01815, EC 1.14.16.2). Catalysed by tyrosine 3-monooxygenase: TH (106497044), 106488264.
2. 3,4-Dihydroxy-L-phenylalanine => Dopamine. 3,4-Dihydroxy-L-phenylalanine <=> Dopamine + CO2 (R02080, EC 4.1.1.28). Catalysed by aromatic-L-amino-acid/L-tryptophan decarboxylase: DDC (106492855).
3. Dopamine => L-Noradrenaline. Dopamine + 2 Ascorbate + Oxygen <=> L-Noradrenaline + 2 Monodehydroascorbate + H2O (R02535, EC 1.14.17.1). Catalysed by dopamine beta-monooxygenase: DBH (106484479).
4. L-Noradrenaline => L-Adrenaline. Reaction R02533. No gene is listed for this step.

[Further reactions]
* 3,4-Dihydroxyphenylacetaldehyde => 3,4-Dihydroxyphenylacetate. 3,4-Dihydroxyphenylacetaldehyde + NAD+ + H2O <=> 3,4-Dihydroxyphenylacetate + NADH + H+ (R03300, EC 1.2.1.5). Catalysed by aldehyde dehydrogenase (NAD(P)+): ALDH3B1 (106487924), 106487925, 106487939.
* 3,4-Dihydroxyphenylacetate => Homovanillate. S-Adenosyl-L-methionine + 3,4-Dihydroxyphenylacetate <=> S-Adenosyl-L-homocysteine + Homovanillate (R03304, EC 2.1.1.6). Catalysed by catechol O-methyltransferase: COMT (106486875), 106483917.
* 3,4-Dihydroxyphenylacetaldehyde => 3,4-Dihydroxyphenylacetate. 3,4-Dihydroxyphenylacetaldehyde + NADP+ + H2O <=> 3,4-Dihydroxyphenylacetate + NADPH + H+ (R03302, EC 1.2.1.5). Catalysed by aldehyde dehydrogenase (NAD(P)+): ALDH3B1, 106487925, 106487939.
* L-Dopachrome <=> 5,6-Dihydroxyindole-2-carboxylate (R03673, EC 5.3.3.12). Catalysed by dopachrome tautomerase: DCT (106491647).
* 5,6-Dihydroxyindole-2-carboxylate => 5,6-Indolequinone-2-carboxylic acid. 2 5,6-Dihydroxyindole-2-carboxylate + Oxygen <=> 2 5,6-Indolequinone-2-carboxylic acid + 2 H2O (R08965, EC 1.14.18.-). Catalysed by tyrosinase-related protein 1: TYRP1 (106496066).
* 5,6-Dihydroxyindole => Indole-5,6-quinone. 2 5,6-Dihydroxyindole + Oxygen <=> 2 Indole-5,6-quinone + 2 H2O (R04884, EC 1.14.18.1). Catalysed by tyrosinase: TYR.
* L-Tyrosine => Tyramine. L-Tyrosine <=> Tyramine + CO2 (R00736, EC 4.1.1.28). Catalysed by aromatic-L-amino-acid/L-tryptophan decarboxylase: DDC.
* Tyramine => 4-Hydroxyphenylacetaldehyde. Tyramine + H2O + Oxygen <=> 4-Hydroxyphenylacetaldehyde + Ammonia + Hydrogen peroxide (R02382, EC 1.4.3.21, 1.4.3.4). Catalysed by monoamine oxidase: MAOB (106483688), 106483689; primary-amine oxidase: 106491791.
* 4-Hydroxyphenylacetaldehyde <=> 4-Hydroxyphenylacetate. 4-Hydroxyphenylacetaldehyde + NAD+ + H2O <=> 4-Hydroxyphenylacetate + NADH + H+ (R02695, EC 1.2.1.5). Catalysed by aldehyde dehydrogenase (NAD(P)+): ALDH3B1, 106487925, 106487939.
* 3-Fumarylpyruvate => Pyruvate + Fumarate. 3-Fumarylpyruvate + H2O <=> Fumarate + Pyruvate (R01085, EC 3.7.1.5). Catalysed by acylpyruvate hydrolase: FAHD1 (106493837).
* Gentisate aldehyde => 2,5-Dihydroxybenzoate. 2,5-Dihydroxybenzoate + Hydrogen peroxide <=> Gentisate aldehyde + Oxygen + H2O (R02657, EC 1.2.3.1). Catalysed by aldehyde oxidase: 106492369, 106492373.
* 4-Hydroxyphenylacetaldehyde <=> 4-Hydroxyphenylacetate. 4-Hydroxyphenylacetaldehyde + NADP+ + H2O <=> 4-Hydroxyphenylacetate + NADPH + H+ (R02697, EC 1.2.1.5). Catalysed by aldehyde dehydrogenase (NAD(P)+): ALDH3B1, 106487925, 106487939.
* L-Tyrosine => Dopaquinone. 3,4-Dihydroxy-L-phenylalanine + L-Tyrosine + Oxygen <=> Dopaquinone + 3,4-Dihydroxy-L-phenylalanine + H2O (R02078, EC 1.14.18.1). Catalysed by tyrosinase: TYR.
* 3-(4-Hydroxyphenyl)pyruvate <=> 2-Hydroxy-3-(4-hydroxyphenyl)propenoate (R03342, EC 5.3.2.1). Catalysed by phenylpyruvate tautomerase: 106486278, 106486297.
* Dopamine => 3,4-Dihydroxyphenylacetaldehyde. Dopamine + H2O + Oxygen <=> 3,4-Dihydroxyphenylacetaldehyde + Ammonia + Hydrogen peroxide (R04300, EC 1.4.3.21, 1.4.3.4). Catalysed by monoamine oxidase: MAOB, 106483689; primary-amine oxidase: 106491791.
* Dopamine => 3-Methoxytyramine. S-Adenosyl-L-methionine + Dopamine <=> S-Adenosyl-L-homocysteine + 3-Methoxytyramine (R04301, EC 2.1.1.6). Catalysed by catechol O-methyltransferase: COMT, 106483917.
* 3-Methoxytyramine => 3-Methoxy-4-hydroxyphenylacetaldehyde. 3-Methoxytyramine + H2O + Oxygen <=> 3-Methoxy-4-hydroxyphenylacetaldehyde + Hydrogen peroxide + Ammonia (R04890, EC 1.4.3.4). Catalysed by monoamine oxidase: MAOB, 106483689.
* 3-Methoxy-4-hydroxyphenylacetaldehyde => Homovanillate. 3-Methoxy-4-hydroxyphenylacetaldehyde + NAD+ + H2O <=> Homovanillate + NADH + H+ (R04888, EC 1.2.1.5). Catalysed by aldehyde dehydrogenase (NAD(P)+): ALDH3B1, 106487925, 106487939.
* 3-Methoxy-4-hydroxyphenylacetaldehyde => Homovanillate. 3-Methoxy-4-hydroxyphenylacetaldehyde + NADP+ + H2O <=> Homovanillate + NADPH + H+ (R04889, EC 1.2.1.5). Catalysed by aldehyde dehydrogenase (NAD(P)+): ALDH3B1, 106487925, 106487939.
* L-Noradrenaline => 3,4-Dihydroxymandelaldehyde. L-Noradrenaline + H2O + Oxygen <=> 3,4-Dihydroxymandelaldehyde + Ammonia + Hydrogen peroxide (R02532, EC 1.4.3.4). Catalysed by monoamine oxidase: MAOB, 106483689.
* 3,4-Dihydroxymandelaldehyde <=> 3,4-Dihydroxymandelate. 3,4-Dihydroxymandelaldehyde + NAD+ + H2O <=> 3,4-Dihydroxymandelate + NADH + H+ (R04882, EC 1.2.1.5). Catalysed by aldehyde dehydrogenase (NAD(P)+): ALDH3B1, 106487925, 106487939.
* 3,4-Dihydroxymandelate <=> 3-Methoxy-4-hydroxymandelate. S-Adenosyl-L-methionine + 3,4-Dihydroxymandelate <=> S-Adenosyl-L-homocysteine + 3-Methoxy-4-hydroxymandelate (R04887, EC 2.1.1.6). Catalysed by catechol O-methyltransferase: COMT, 106483917.
* 3,4-Dihydroxymandelaldehyde <=> 3,4-Dihydroxymandelate. 3,4-Dihydroxymandelaldehyde + NADP+ + H2O <=> 3,4-Dihydroxymandelate + NADPH + H+ (R04883, EC 1.2.1.5). Catalysed by aldehyde dehydrogenase (NAD(P)+): ALDH3B1, 106487925, 106487939.
* L-Noradrenaline => L-Normetanephrine. S-Adenosyl-L-methionine + L-Noradrenaline <=> S-Adenosyl-L-homocysteine + L-Normetanephrine (R02534, EC 2.1.1.6). Catalysed by catechol O-methyltransferase: COMT, 106483917.
* L-Normetanephrine => 3-Methoxy-4-hydroxyphenylglycolaldehyde. L-Normetanephrine + H2O + Oxygen <=> 3-Methoxy-4-hydroxyphenylglycolaldehyde + Ammonia + Hydrogen peroxide (R04893, EC 1.4.3.4). Catalysed by monoamine oxidase: MAOB, 106483689.
* 3-Methoxy-4-hydroxyphenylglycolaldehyde => 3-Methoxy-4-hydroxymandelate. 3-Methoxy-4-hydroxyphenylglycolaldehyde + NAD+ + H2O <=> 3-Methoxy-4-hydroxymandelate + NADH + H+ (R04891, EC 1.2.1.5). Catalysed by aldehyde dehydrogenase (NAD(P)+): ALDH3B1, 106487925, 106487939.
* 3-Methoxy-4-hydroxyphenylglycolaldehyde => 3-Methoxy-4-hydroxymandelate. 3-Methoxy-4-hydroxyphenylglycolaldehyde + NADP+ + H2O <=> 3-Methoxy-4-hydroxymandelate + NADPH + H+ (R04892, EC 1.2.1.5). Catalysed by aldehyde dehydrogenase (NAD(P)+): ALDH3B1, 106487925, 106487939.
* L-Adrenaline => 3,4-Dihydroxymandelaldehyde. L-Adrenaline + H2O + Oxygen <=> 3,4-Dihydroxymandelaldehyde + Methylamine + Hydrogen peroxide (R02919, EC 1.4.3.4). Catalysed by monoamine oxidase: MAOB, 106483689.
* L-Adrenaline => L-Metanephrine. S-Adenosyl-L-methionine + L-Adrenaline <=> S-Adenosyl-L-homocysteine + L-Metanephrine (R02920, EC 2.1.1.6). Catalysed by catechol O-methyltransferase: COMT, 106483917.
* L-Metanephrine => 3-Methoxy-4-hydroxyphenylglycolaldehyde. L-Metanephrine + H2O + Oxygen <=> 3-Methoxy-4-hydroxyphenylglycolaldehyde + Hydrogen peroxide + Methylamine (R04894, EC 1.4.3.4). Catalysed by monoamine oxidase: MAOB, 106483689.
* 3,4-Dihydroxyphenylethyleneglycol <=> 3,4-Dihydroxymandelaldehyde. 3,4-Dihydroxyphenylethyleneglycol + NAD+ <=> 3,4-Dihydroxymandelaldehyde + NADH + H+ (R04880, EC 1.1.1.1). Catalysed by S-(hydroxymethyl)glutathione dehydrogenase / alcohol dehydrogenase: 106491822; alcohol dehydrogenase 1/7: 106491944, 106491945.
* 3,4-Dihydroxyphenylethyleneglycol => 3-Methoxy-4-hydroxyphenylethyleneglycol. S-Adenosyl-L-methionine + 3,4-Dihydroxyphenylethyleneglycol <=> S-Adenosyl-L-homocysteine + 3-Methoxy-4-hydroxyphenylethyleneglycol (R04881, EC 2.1.1.6). Catalysed by catechol O-methyltransferase: COMT, 106483917.

[Compounds on the reference map, across all species]
Pyruvate; Succinate; L-Tyrosine; Fumarate; Phenol; Acetoacetate; Succinate semialdehyde; 3,4-Dihydroxy-L-phenylalanine; Tyramine; Hydroquinone; Homogentisate; L-Noradrenaline; 2,5-Dihydroxybenzoate; 4-Hydroxyphenylacetate; L-Adrenaline; 4-Coumarate; Dopaquinone; 4-Maleylacetoacetate; 3,5-Diiodo-L-tyrosine; 4-Fumarylacetoacetate; 3,4-Dihydroxyphenylacetate; 3-(4-Hydroxyphenyl)pyruvate; Maleic acid; L-Dopachrome; Thyroxine; Rosmarinate; Maleylpyruvate; N-Methyltyramine; Triiodothyronine; 3-Fumarylpyruvate; 3-Iodo-L-tyrosine; 2-Oxohept-3-enedioate; 4-Chlorophenylacetate; Dopamine; 4-Hydroxyphenylacetaldehyde; (R)-3-(4-Hydroxyphenyl)lactate; 3,4-Dihydroxyphenylacetaldehyde; 3-(3,4-Dihydroxyphenyl)pyruvate; 5-Carboxy-2-oxohept-3-enedioate; 5,6-Dihydroxyindole-2-carboxylate; 5-Carboxymethyl-2-hydroxymuconate; 3-Amino-3-(4-hydroxyphenyl)propanoate; 2-Hydroxy-5-carboxymethylmuconate semialdehyde; 4-(L-Alanin-3-yl)-2-hydroxy-cis,cis-muconate 6-semialdehyde; 5-(L-Alanin-3-yl)-2-hydroxy-cis,cis-muconate 6-semialdehyde; 4-Hydroxyphenylacetyl-CoA; 2-Hydroxy-3-(4-hydroxyphenyl)propenoate; 3,4-Dihydroxyphenylethyleneglycol; 3,4-Dihydroxymandelaldehyde; 5,6-Dihydroxyindole; Indole-5,6-quinone; 3,4-Dihydroxymandelate; 3-Methoxy-4-hydroxyphenylacetaldehyde; Homovanillate; 3-Methoxy-4-hydroxyphenylglycolaldehyde; 3-Methoxy-4-hydroxymandelate; Gentisate aldehyde; 3-Methoxytyramine; L-Metanephrine; L-Normetanephrine; 3-Hydroxyphenylacetate; 3-Methoxy-4-hydroxyphenylethyleneglycol; 4-Hydroxyphenylacetylglutamic acid; p-Hydroxyphenylacetylglycine; 2-Hydroxyhepta-2,4-dienedioate; 2-Carboxy-2,3-dihydro-5,6-dihydroxyindole; 4-Hydroxyphenylethanol; Salidroside; Stizolobate; Stizolobinate; Hordenine; 2,4-Dihydroxyhept-2-enedioate; 3,4-Dihydroxyphenylpropanoate; Cysteinyldopa; Phaeomelanin; Eumelanin; 5,6-Indolequinone-2-carboxylic acid; (R)-3-(3,4-Dihydroxyphenyl)lactate

[Modules complete in this genome]
* Thyroid hormone biosynthesis, tyrosine => triiodothyronine/thyroxine (M00043)
* Tyrosine degradation, tyrosine => homogentisate (M00044)

[Related pathways]
* Citrate cycle (TCA cycle); Phenylalanine metabolism; Phenylalanine, tyrosine and tryptophan biosynthesis; Pyruvate metabolism; Butanoate metabolism
